Protein translocation > peroxisome > importomer translocation system > receptor monoubiquitination system
Cyanidioschyzon merolae, MapMan bin assignment (Mercator4 X4, Ensembl Plants 39)

Identifier: 23.4.1.3
Parent bin: Protein translocation > peroxisome > importomer translocation system
Child terms with annotated genes: Protein translocation > peroxisome > importomer translocation system > receptor monoubiquitination system > Pex4 component (1); Protein translocation > peroxisome > importomer translocation system > receptor monoubiquitination system > Pex12 component (1)

Protein translocation > peroxisome > importomer translocation system > receptor monoubiquitination system > Pex4 component (1):
- CYME_CME199C (similar to ubiquitin conjugating enzyme E2)

Protein translocation > peroxisome > importomer translocation system > receptor monoubiquitination system > Pex12 component (1):
CYME_CMO084C
